# TLE2
Organism: Homo sapiens
Evidence: text mining, prediction, high-throughput screens or automatic expansion of pathway diagrams; not curated as such by hand
Identifier: Q04725
Protein name: Transducin-like enhancer protein 2

Text-mined or predicted regulation:
- HLF (Transcription factor HLF) induces transcription of TLE2 [GEREDB; PMID 11486032]
- PROP1 (Homeobox protein prophet of Pit-1) induces transcription of TLE2 [GEREDB; PMID 12907761]
- TCF3 (Transcription factor E2-alpha) induces transcription of TLE2 [GEREDB; PMID 11486032]
- Transcription factors without a cited paper, each regulates transcription of TLE2: ADNP, ATF1, GFI1B, MAZ, NFYA, SMAD4, ZBTB7A, ZNF740, ZNF92 [ReMap, DoRothEA confidence D]; CEBPA, CTCF, ESR1, ETS1, FOS, FOXA1, HNF4A, STAT1, TFAP2C, ZNF263 [PAZAR, DoRothEA confidence D]; EGR1 [PAZAR, ReMap, DoRothEA confidence B]; ZNF384 [JASPAR, ReMap, DoRothEA confidence C]